A KEGG organism pathway
Organism: Enterococcus durans (Prokaryotes > Bacteria > Bacilli > Enterococcus)
Derived from the reference map by orthology, which does not show that the pathway is active here.
Only part of this genome's gene assignments is listed here.

[Reactions]
- 1-Acyl-sn-glycerol 3-phosphate => Phosphatidate. Phosphatidate + CoA <=> 1-Acyl-sn-glycerol 3-phosphate + Acyl-CoA (R02241, EC 2.3.1.51). Catalysed by 1-acyl-sn-glycerol-3-phosphate acyltransferase: LIU_03710.
- Glycerol => sn-Glycerol 3-phosphate. ATP + Glycerol <=> ADP + sn-Glycerol 3-phosphate (R00847, EC 2.7.1.30). Catalysed by glycerol kinase: glpK (LIU_02850).
- Acyl phosphate + sn-Glycerol 3-phosphate => 1-Acyl-sn-glycerol 3-phosphate. Acyl phosphate + sn-Glycerol 3-phosphate <=> 1-Acyl-sn-glycerol 3-phosphate + Orthophosphate (R12241, EC 2.3.1.275). Catalysed by acyl phosphate:glycerol-3-phosphate acyltransferase: LIU_06605.
- 1,2-Diacyl-sn-glycerol => Phosphatidate. ATP + 1,2-Diacyl-sn-glycerol <=> ADP + Phosphatidate (R02240, EC 2.7.1.107). Catalysed by diacylglycerol kinase (ATP): LIU_09370.
- 1,2-Diacyl-sn-glycerol => 3-D-Glucosyl-1,2-diacylglycerol. UDP-glucose + 1,2-Diacyl-sn-glycerol <=> UDP + 3-D-Glucosyl-1,2-diacylglycerol (R02689, EC 2.4.1.336). Catalysed by 1,2-diacylglycerol 3-beta-glucosyltransferase: LIU_02685.
- Diglucosyldiacylglycerol => Glycerophosphoglycoglycerolipid. Phosphatidylglycerol + Diglucosyldiacylglycerol <=> 1,2-Diacyl-sn-glycerol + Glycerophosphoglycoglycerolipid (R05081, EC 2.7.8.20). Catalysed by lipoteichoic acid synthase: LIU_10095.
- Digalactosyl-diacylglycerol => 1,2-Diacyl-3-beta-D-galactosyl-sn-glycerol. Digalactosyl-diacylglycerol + H2O <=> 1,2-Diacyl-3-beta-D-galactosyl-sn-glycerol + D-Galactose (R04470, EC 3.2.1.22). Catalysed by alpha-galactosidase: LIU_09235.
- 1,2-Diacyl-sn-glycerol => 1,2-Diacyl-3-alpha-D-glucosyl-sn-glycerol. UDP-glucose + 1,2-Diacyl-sn-glycerol <=> UDP + 1,2-Diacyl-3-alpha-D-glucosyl-sn-glycerol (R10850, EC 2.4.1.337). Catalysed by 1,2-diacylglycerol 3-alpha-glucosyltransferase: LIU_05720.
- 1,2-Diacyl-3-alpha-D-glucosyl-sn-glycerol => alpha-Kojibiosyldiacylglycerol. UDP-glucose + 1,2-Diacyl-3-alpha-D-glucosyl-sn-glycerol <=> UDP + alpha-Kojibiosyldiacylglycerol (R05164, EC 2.4.1.208). Catalysed by 1,2-diacylglycerol-3-alpha-glucose alpha-1,2-glucosyltransferase: LIU_05715.
- alpha-Kojibiosyldiacylglycerol => Glycerophosphoglycoglycerolipid. Phosphatidylglycerol + alpha-Kojibiosyldiacylglycerol <=> 1,2-Diacyl-sn-glycerol + Glycerophosphoglycoglycerolipid (R10849, EC 2.7.8.20). Catalysed by lipoteichoic acid synthase: LIU_10095.
- Glycerone => Glycerone phosphate. Phosphoenolpyruvate + Glycerone <=> Pyruvate + Glycerone phosphate (R01012, EC 2.7.1.121). Catalysed by phosphoenolpyruvate---glycerone phosphotransferase subunit DhaK: LIU_00065; phosphoenolpyruvate---glycerone phosphotransferase subunit DhaL: LIU_00060.
- Acyl-[acyl-carrier protein] => Acyl phosphate. Acyl-[acyl-carrier protein] + Orthophosphate <=> Acyl phosphate + Acyl-carrier protein (R12240, EC 2.3.1.274). Catalysed by phosphate acyltransferase: LIU_00840.

The pathway described above: Glycerolipid metabolism - Enterococcus durans
KEGG pathway edu00561
Class: Metabolism > Lipid metabolism
